Organism: Prasinoderma coloniale
Source: MapMan bin assignment (PLAZA 5.0)

Genes assigned to this bin (1):
- PRCOL_00001664

MapMan bin: Protein homeostasis > protein quality control > ER Quality Control (ERQC) machinery > BiP chaperone system > nucleotide exchange factor (Grp170)
Identifier: 19.1.1.2.5
Parent bin: Protein homeostasis > protein quality control > ER Quality Control (ERQC) machinery > BiP chaperone system
